Phospholipid metabolism in Christensenella minuta

Class: Lipid metabolism. Proteins placed by automatic annotation (unreviewed entries).

Member: acyl phosphate:glycerol-3-phosphate acyltransferase (EC 2.3.1.275). Genes: plsY (HMPREF3293_02390, A0A136Q3A1)
  an acyl phosphate + sn-glycerol 3-phosphate = a 1-acyl-sn-glycero-3-phosphate + phosphate [RHEA:34075]
Member: phosphate acyltransferase (EC 2.3.1.274). Genes: plsX (HMPREF3293_02395, A0A136Q3D1)
  a fatty acyl-[ACP] + phosphate = an acyl phosphate + holo-[ACP] [RHEA:42292]
